Organism: Miscanthus sinensis
Source: MapMan bin assignment (PLAZA 5.0)

Genes assigned to this bin (2):
- Misin05G073300
- Misin06G077300

MapMan bin: Lipid metabolism > fatty acid biosynthesis > endoplasmic reticulum-localized fatty acid elongase (FAE) system > fatty acid elongation complex > enoyl-CoA reductase (ECR)
Identifier: 5.1.6.1.3
Parent bin: Lipid metabolism > fatty acid biosynthesis > endoplasmic reticulum-localized fatty acid elongase (FAE) system > fatty acid elongation complex
